Hydrogen sulfide biosynthesis in Rhizoctonia solani 123E

Class: Sulfur metabolism. Proteins placed by automatic annotation (unreviewed entries).

Sub-pathway: sulfite from sulfate
Step 1 of 3: sulfate adenylyltransferase (EC 2.7.7.4); adenylyl-sulfate kinase (EC 2.7.1.25). Genes: MET3 (V565_004850, A0A074S7M8)
  sulfate + ATP + H(+) = adenosine 5'-phosphosulfate + diphosphate [RHEA:18133]
  adenosine 5'-phosphosulfate + ATP = 3'-phosphoadenylyl sulfate + ADP + H(+) [RHEA:24152]
Step 2 of 3: adenylyl-sulfate kinase (EC 2.7.1.25). Genes: V565_110890 (A0A074RPI7)
  adenosine 5'-phosphosulfate + ATP = 3'-phosphoadenylyl sulfate + ADP + H(+) [RHEA:24152]
